Generation of superoxide radicals

Organism: Lathyrus sativus
Source: Plant Reactome R-LST-9607185

Inferred computationally, by protein orthology, from the curated rice pathway; names of forms and residue numbers follow that pathway's proteins.

Part of: Reactive oxygen species (ROS) homeostasis

Steps (the source gives no order):

(1) RBOH generate superoxide from oxygen in plastid
Equation: NADPH [plastid stroma] + 2 O2 [plastid] -> H+ [plastid stroma] + NADP+ [plastid stroma] + 2 O2.- [chloroplast]
Enzyme or catalyst: RBOH / NADPH oxidase [chloroplast thylakoid membrane], superoxide-generating NAD(P)H oxidase activity (EC 1.6.3)
Where:
  O2.- = superoxide
  RBOH / NADPH oxidase = any of RBOHE, RBOHF
Leads on, in another pathway, to: Superoxide dismutase plastid (in Removal of superoxide radicals)

(2) RBOHs generate superoxide from oxygen during respiration in the mitochondria
Equation: NADPH + 2 O2 -> H+ + NADP+ + 2 O2.-
Compartment: mitochondrial matrix
Enzyme or catalyst: RBOH / NADPH oxidases [mitochondrion], superoxide-generating NAD(P)H oxidase activity (EC 1.6.3)
Where:
  RBOH / NADPH oxidases = any of Homologues of RBOHA, gene-LATHSAT_LOCUS1837
  Homologues of RBOHA = any of gene-LATHSAT_LOCUS31214, gene-LATHSAT_LOCUS8445
Leads on, in another pathway, to: Superoxide dismutase mt (in Removal of superoxide radicals)

(3) RBOHs generate superoxide from oxygen in plasma membrane
Equation: O2 + NADPH -> NADP+ + H+ + O2.-
Compartment: cytosol
Enzyme or catalyst: Homologues of RBOHH [plasma membrane], superoxide-generating NAD(P)H oxidase activity (EC 1.6.3)
Where:
  Homologues of RBOHH = any of gene-LATHSAT_LOCUS25037, gene-LATHSAT_LOCUS13297
Leads on, in another pathway, to: Superoxide dismutase cytosol (in Removal of superoxide radicals)

(4) Phosphorylation of RBOHH
Equation: ATP [cytosol] + Homologues of RBOHH [plasma membrane] -> ADP [cytosol] + Homologues of phospho-RBOHH [plasma membrane]
Enzyme or catalyst: CPK 5/13 [cytosol], obsolete calcium-dependent protein kinase activity
Where:
  Homologues of phospho-RBOHH = any of phospho-gene-LATHSAT_LOCUS25037, phospho-gene-LATHSAT_LOCUS13297
  phospho-gene-LATHSAT_LOCUS25037: with phosphorylated residue
  phospho-gene-LATHSAT_LOCUS13297: with phosphorylated residue
  CPK 5/13 = any of CPK13, CPK5

Participating genes (5): gene-LATHSAT_LOCUS13297, gene-LATHSAT_LOCUS1837, gene-LATHSAT_LOCUS25037, gene-LATHSAT_LOCUS31214, gene-LATHSAT_LOCUS8445
Oryza sativa Japonica Group genes: CPK13, CPK5, RBOHE, RBOHF